Regulon: 29970.t000016 targets
Species: Ricinus communis
Database: PlantRegMap
Method: promoter scan with the factor's binding motif, no further support

Genes with the motif in their promoter (91):
27613.t000016, 27798.t000009, 27810.t000010, 27810.t000029, 27837.t000001, 28065.t000003, 28193.t000015, 28623.t000011, 28714.t000005, 28851.t000002, 28872.t000001, 29096.t000003, 29235.t000009, 29580.t000004, 29595.t000012, 29596.t000010, 29596.t000031, 29601.t000005, 29603.t000002, 29610.t000018, 29630.t000038, 29646.t000011, 29657.t000024, 29659.t000003, 29660.t000030,
29677.t000002, 29690.t000020, 29701.t000019, 29709.t000035, 29724.t000015, 29732.t000013, 29747.t000003, 29755.t000010, 29756.t000032, 29765.t000015, 29776.t000021, 29804.t000059, 29814.t000025, 29830.t000076, 29832.t000001, 29842.t000053, 29843.t000005, 29848.t000183, 29854.t000044, 29888.t000014, 29908.t000237, 29912.t000044, 29929.t000288, 29941.t000005, 29950.t000066,
29968.t000012, 29991.t000016, 29991.t000036, 29994.t000016, 30000.t000016, 30020.t000012, 30025.t000016, 30064.t000022, 30065.t000026, 30066.t000001, 30068.t000059, 30073.t000017, 30073.t000083, 30075.t000026, 30090.t000007, 30099.t000038, 30108.t000006, 30147.t000073, 30147.t000083, 30147.t000138, 30147.t000217, 30147.t000751, 30155.t000038, 30170.t000125, 30170.t000460,
30184.t000004, 30186.t000025, 30190.t000127, 30190.t000193, 30190.t000194, 30190.t000195, 30190.t000236, 30190.t000372, 30190.t000524, 31138.t000001, 31437.t000001, 31754.t000001, 31754.t000002, 34676.t000001, 46183.t000002, 47952.t000001
